# gene02464-v1.0-hybrid targets

Organism: Fragaria vesca
Source: PlantRegMap
Method: promoter scan with the factor's binding motif, no further support

Genes with the motif in their promoter (419):
gene25523-v1.0-hybrid, gene04828-v1.0-hybrid, gene19436-v1.0-hybrid, gene06859-v1.0-hybrid, gene30185-v1.0-hybrid, gene11551-v1.0-hybrid, gene21514-v1.0-hybrid, gene28390-v1.0-hybrid, gene31182-v1.0-hybrid, gene27324-v1.0-hybrid, gene25614-v1.0-hybrid, gene20067-v1.0-hybrid, gene06593-v1.0-hybrid, gene14274-v1.0-hybrid, gene24771-v1.0-hybrid, gene35006-v1.0-hybrid, gene13191-v1.0-hybrid, gene28168-v1.0-hybrid, gene03843-v1.0-hybrid, gene25285-v1.0-hybrid, gene25678-v1.0-hybrid, gene19732-v1.0-hybrid, gene34212-v1.0-hybrid, gene12376-v1.0-hybrid, gene06712-v1.0-hybrid,
gene29164-v1.0-hybrid, gene26631-v1.0-hybrid, gene28624-v1.0-hybrid, gene16076-v1.0-hybrid, gene11895-v1.0-hybrid, gene10274-v1.0-hybrid, gene10232-v1.0-hybrid, gene01686-v1.0-hybrid, gene03399-v1.0-hybrid, gene02003-v1.0-hybrid, gene18293-v1.0-hybrid, gene13866-v1.0-hybrid, gene34328-v1.0-hybrid, gene31715-v1.0-hybrid, gene02310-v1.0-hybrid, gene26306-v1.0-hybrid, gene23386-v1.0-hybrid, gene18542-v1.0-hybrid, gene06518-v1.0-hybrid, gene02071-v1.0-hybrid, gene18624-v1.0-hybrid, gene06040-v1.0-hybrid, gene18847-v1.0-hybrid, gene01090-v1.0-hybrid, gene20583-v1.0-hybrid,
gene16149-v1.0-hybrid, gene16891-v1.0-hybrid, gene27637-v1.0-hybrid, gene22735-v1.0-hybrid, gene28290-v1.0-hybrid, gene10786-v1.0-hybrid, gene28679-v1.0-hybrid, gene12543-v1.0-hybrid, gene20825-v1.0-hybrid, gene17930-v1.0-hybrid, gene21051-v1.0-hybrid, gene35202-v1.0-hybrid, gene25549-v1.0-hybrid, gene05516-v1.0-hybrid, gene32320-v1.0-hybrid, gene06499-v1.0-hybrid, gene00840-v1.0-hybrid, gene34004-v1.0-hybrid, gene14509-v1.0-hybrid, gene29030-v1.0-hybrid, gene13962-v1.0-hybrid, gene23276-v1.0-hybrid, gene32434-v1.0-hybrid, gene07086-v1.0-hybrid, gene09643-v1.0-hybrid,
gene19661-v1.0-hybrid, gene17958-v1.0-hybrid, gene19132-v1.0-hybrid, gene26534-v1.0-hybrid, gene18261-v1.0-hybrid, gene08988-v1.0-hybrid, gene03022-v1.0-hybrid, gene11604-v1.0-hybrid, gene34556-v1.0-hybrid, gene19794-v1.0-hybrid, gene02623-v1.0-hybrid, gene34213-v1.0-hybrid, gene18182-v1.0-hybrid, gene30847-v1.0-hybrid, gene18350-v1.0-hybrid, gene05685-v1.0-hybrid, gene23288-v1.0-hybrid, gene27140-v1.0-hybrid, gene35012-v1.0-hybrid, gene10817-v1.0-hybrid, gene15904-v1.0-hybrid, gene03834-v1.0-hybrid, gene21649-v1.0-hybrid, gene20170-v1.0-hybrid, gene13193-v1.0-hybrid,
gene30959-v1.0-hybrid, gene08251-v1.0-hybrid, gene13402-v1.0-hybrid, gene11383-v1.0-hybrid, gene20433-v1.0-hybrid, gene25159-v1.0-hybrid, gene10921-v1.0-hybrid, gene20482-v1.0-hybrid, gene15203-v1.0-hybrid, gene25573-v1.0-hybrid, gene00953-v1.0-hybrid, gene00625-v1.0-hybrid, gene16754-v1.0-hybrid, gene26473-v1.0-hybrid, gene25053-v1.0-hybrid, gene20549-v1.0-hybrid, gene15648-v1.0-hybrid, gene28593-v1.0-hybrid, gene04248-v1.0-hybrid, gene05254-v1.0-hybrid, gene05480-v1.0-hybrid, gene16912-v1.0-hybrid, gene18568-v1.0-hybrid, gene35203-v1.0-hybrid, gene04171-v1.0-hybrid,
gene29263-v1.0-hybrid, gene20836-v1.0-hybrid, gene34073-v1.0-hybrid, gene01539-v1.0-hybrid, gene16055-v1.0-hybrid, gene02249-v1.0-hybrid, gene18353-v1.0-hybrid, gene01162-v1.0-hybrid, gene19780-v1.0-hybrid, gene31714-v1.0-hybrid, gene22570-v1.0-hybrid, gene17892-v1.0-hybrid, gene20330-v1.0-hybrid, gene28802-v1.0-hybrid, gene32131-v1.0-hybrid, gene04375-v1.0-hybrid, gene02563-v1.0-hybrid, gene17817-v1.0-hybrid, gene28113-v1.0-hybrid, gene33844-v1.0-hybrid, gene13408-v1.0-hybrid, gene00896-v1.0-hybrid, gene09766-v1.0-hybrid, gene15212-v1.0-hybrid, gene14909-v1.0-hybrid,
gene32699-v1.0-hybrid, gene18464-v1.0-hybrid, gene03778-v1.0-hybrid, gene27263-v1.0-hybrid, gene24944-v1.0-hybrid, gene19564-v1.0-hybrid, gene10003-v1.0-hybrid, gene28112-v1.0-hybrid, gene15593-v1.0-hybrid, gene13196-v1.0-hybrid, gene07906-v1.0-hybrid, gene06084-v1.0-hybrid, gene25692-v1.0-hybrid, gene15209-v1.0-hybrid, gene22372-v1.0-hybrid, gene26113-v1.0-hybrid, gene31495-v1.0-hybrid, gene05714-v1.0-hybrid, gene09573-v1.0-hybrid, gene10994-v1.0-hybrid, gene18018-v1.0-hybrid, gene10080-v1.0-hybrid, gene26852-v1.0-hybrid, gene26472-v1.0-hybrid, gene12510-v1.0-hybrid,
gene23240-v1.0-hybrid, gene08724-v1.0-hybrid, gene25767-v1.0-hybrid, gene21218-v1.0-hybrid, gene32080-v1.0-hybrid, gene06914-v1.0-hybrid, gene15931-v1.0-hybrid, gene32691-v1.0-hybrid, gene11726-v1.0-hybrid, gene09976-v1.0-hybrid, gene21582-v1.0-hybrid, gene31340-v1.0-hybrid, gene34218-v1.0-hybrid, gene29002-v1.0-hybrid, gene30807-v1.0-hybrid, gene28535-v1.0-hybrid, gene24750-v1.0-hybrid, gene23147-v1.0-hybrid, gene09593-v1.0-hybrid, gene10002-v1.0-hybrid, gene31090-v1.0-hybrid, gene21251-v1.0-hybrid, gene21704-v1.0-hybrid, gene32067-v1.0-hybrid, gene13777-v1.0-hybrid,
gene13410-v1.0-hybrid, gene27431-v1.0-hybrid, gene26533-v1.0-hybrid, gene09697-v1.0-hybrid, gene05319-v1.0-hybrid, gene19900-v1.0-hybrid, gene00299-v1.0-hybrid, gene32102-v1.0-hybrid, gene02571-v1.0-hybrid, gene22480-v1.0-hybrid, gene12055-v1.0-hybrid, gene18245-v1.0-hybrid, gene12058-v1.0-hybrid, gene24948-v1.0-hybrid, gene03387-v1.0-hybrid, gene10163-v1.0-hybrid, gene14611-v1.0-hybrid, gene06353-v1.0-hybrid, gene02520-v1.0-hybrid, gene15324-v1.0-hybrid, gene06729-v1.0-hybrid, gene30510-v1.0-hybrid, gene14353-v1.0-hybrid, gene01342-v1.0-hybrid, gene09192-v1.0-hybrid,
gene09374-v1.0-hybrid, gene23325-v1.0-hybrid, gene35077-v1.0-hybrid, gene00786-v1.0-hybrid, gene24010-v1.0-hybrid, gene12585-v1.0-hybrid, gene07650-v1.0-hybrid, gene31091-v1.0-hybrid, gene08557-v1.0-hybrid, gene01016-v1.0-hybrid, gene05551-v1.0-hybrid, gene34021-v1.0-hybrid, gene19866-v1.0-hybrid, gene35199-v1.0-hybrid, gene29006-v1.0-hybrid, gene26495-v1.0-hybrid, gene29274-v1.0-hybrid, gene33810-v1.0-hybrid, gene29358-v1.0-hybrid, gene34289-v1.0-hybrid, gene20649-v1.0-hybrid, gene23152-v1.0-hybrid, gene13802-v1.0-hybrid, gene31219-v1.0-hybrid, gene08667-v1.0-hybrid,
gene21571-v1.0-hybrid, gene25350-v1.0-hybrid, gene27434-v1.0-hybrid, gene01982-v1.0-hybrid, gene31724-v1.0-hybrid, gene26357-v1.0-hybrid, gene10638-v1.0-hybrid, gene05841-v1.0-hybrid, gene15849-v1.0-hybrid, gene01987-v1.0-hybrid, gene19028-v1.0-hybrid, gene24181-v1.0-hybrid, gene02570-v1.0-hybrid, gene01549-v1.0-hybrid, gene08661-v1.0-hybrid, gene11878-v1.0-hybrid, gene18575-v1.0-hybrid, gene10325-v1.0-hybrid, gene20373-v1.0-hybrid, gene20171-v1.0-hybrid, gene26696-v1.0-hybrid, gene22617-v1.0-hybrid, gene35076-v1.0-hybrid, gene33907-v1.0-hybrid, gene04353-v1.0-hybrid,
gene12201-v1.0-hybrid, gene21579-v1.0-hybrid, gene32328-v1.0-hybrid, gene24565-v1.0-hybrid, gene12182-v1.0-hybrid, gene19210-v1.0-hybrid, gene13276-v1.0-hybrid, gene16097-v1.0-hybrid, gene15473-v1.0-hybrid, gene34239-v1.0-hybrid, gene23180-v1.0-hybrid, gene15678-v1.0-hybrid, gene16786-v1.0-hybrid, gene25486-v1.0-hybrid, gene30047-v1.0-hybrid, gene26659-v1.0-hybrid, gene11879-v1.0-hybrid, gene25143-v1.0-hybrid, gene07065-v1.0-hybrid, gene27433-v1.0-hybrid, gene24733-v1.0-hybrid, gene10137-v1.0-hybrid, gene26825-v1.0-hybrid, gene08331-v1.0-hybrid, gene15932-v1.0-hybrid,
gene06089-v1.0-hybrid, gene03043-v1.0-hybrid, gene34006-v1.0-hybrid, gene04947-v1.0-hybrid, gene10735-v1.0-hybrid, gene03706-v1.0-hybrid, gene29049-v1.0-hybrid, gene12032-v1.0-hybrid, gene05546-v1.0-hybrid, gene15197-v1.0-hybrid, gene25291-v1.0-hybrid, gene22941-v1.0-hybrid, gene14284-v1.0-hybrid, gene00263-v1.0-hybrid, gene20229-v1.0-hybrid, gene28277-v1.0-hybrid, gene26304-v1.0-hybrid, gene24280-v1.0-hybrid, gene07569-v1.0-hybrid, gene30363-v1.0-hybrid, gene03288-v1.0-hybrid, gene17648-v1.0-hybrid, gene13753-v1.0-hybrid, gene02783-v1.0-hybrid, gene29262-v1.0-hybrid,
gene32345-v1.0-hybrid, gene10213-v1.0-hybrid, gene15686-v1.0-hybrid, gene28701-v1.0-hybrid, gene02002-v1.0-hybrid, gene01095-v1.0-hybrid, gene02250-v1.0-hybrid, gene34999-v1.0-hybrid, gene08388-v1.0-hybrid, gene31220-v1.0-hybrid, gene15072-v1.0-hybrid, gene17825-v1.0-hybrid, gene17623-v1.0-hybrid, gene15969-v1.0-hybrid, gene27447-v1.0-hybrid, gene32622-v1.0-hybrid, gene28711-v1.0-hybrid, gene15000-v1.0-hybrid, gene29998-v1.0-hybrid, gene09247-v1.0-hybrid, gene34132-v1.0-hybrid, gene26305-v1.0-hybrid, gene20644-v1.0-hybrid, gene02193-v1.0-hybrid, gene21134-v1.0-hybrid,
gene16720-v1.0-hybrid, gene09794-v1.0-hybrid, gene01093-v1.0-hybrid, gene15684-v1.0-hybrid, gene18382-v1.0-hybrid, gene34597-v1.0-hybrid, gene18625-v1.0-hybrid, gene07084-v1.0-hybrid, gene12465-v1.0-hybrid, gene03475-v1.0-hybrid, gene25126-v1.0-hybrid, gene34620-v1.0-hybrid, gene11834-v1.0-hybrid, gene21553-v1.0-hybrid, gene25557-v1.0-hybrid, gene18833-v1.0-hybrid, gene19438-v1.0-hybrid, gene09980-v1.0-hybrid, gene27267-v1.0-hybrid, gene29387-v1.0-hybrid, gene06495-v1.0-hybrid, gene05201-v1.0-hybrid, gene24461-v1.0-hybrid, gene22210-v1.0-hybrid, gene18406-v1.0-hybrid,
gene18864-v1.0-hybrid, gene16085-v1.0-hybrid, gene26637-v1.0-hybrid, gene10161-v1.0-hybrid, gene29298-v1.0-hybrid, gene08949-v1.0-hybrid, gene03478-v1.0-hybrid, gene12403-v1.0-hybrid, gene11143-v1.0-hybrid, gene26920-v1.0-hybrid, gene26592-v1.0-hybrid, gene10810-v1.0-hybrid, gene18116-v1.0-hybrid, gene22618-v1.0-hybrid, gene23218-v1.0-hybrid, gene34368-v1.0-hybrid, gene03313-v1.0-hybrid, gene35109-v1.0-hybrid, gene13760-v1.0-hybrid, gene14086-v1.0-hybrid, gene08484-v1.0-hybrid, gene11077-v1.0-hybrid, gene30511-v1.0-hybrid, gene13959-v1.0-hybrid, gene22465-v1.0-hybrid,
gene25995-v1.0-hybrid, gene01629-v1.0-hybrid, gene15968-v1.0-hybrid, gene25315-v1.0-hybrid, gene15296-v1.0-hybrid, gene03305-v1.0-hybrid, gene14976-v1.0-hybrid, gene17601-v1.0-hybrid, gene17228-v1.0-hybrid, gene26629-v1.0-hybrid, gene29386-v1.0-hybrid, gene07844-v1.0-hybrid, gene27262-v1.0-hybrid, gene02162-v1.0-hybrid, gene12674-v1.0-hybrid, gene05957-v1.0-hybrid, gene19731-v1.0-hybrid, gene06019-v1.0-hybrid, gene13913-v1.0-hybrid
